D-erythroascorbate biosynthesis in Jimgerdemannia flammicorona

Class: Cofactor biosynthesis. Proteins placed by automatic annotation (unreviewed entries).

Sub-pathway: dehydro-D-arabinono-1,4-lactone from D-arabinose
Step 2 of 2: D-arabinono-1,4-lactone oxidase (EC 1.1.3.37). Genes: BC938DRAFT_479235 (A0A433QLC9)
  D-arabinono-1,4-lactone + O2 = dehydro-D-arabinono-1,4-lactone + H2O2 + H(+) [RHEA:23756]

Not placed at a step:
Other members. Genes: BC936DRAFT_141382 (A0A433A2B8), BC936DRAFT_141038 (A0A433A313), BC936DRAFT_145969 (A0A433D8N3), BC936DRAFT_144621 (A0A433DC26), BC938DRAFT_481985 (A0A433QF21), BC938DRAFT_480640 (A0A433QI12), BC938DRAFT_479932 (A0A433QJS6), BC938DRAFT_478872 (A0A433QYB4)
